Transport, Outer Membrane Porin in Neoasaia chiangmaiensis NBRC 101099
Subsystem of EMBL GEMs Neoasaia chiangmaiensis NBRC 101099, a genome-scale metabolic model of Neoasaia chiangmaiensis NBRC 101099. It holds 77 reactions and 7 genes.
The model file names no subsystems; reactions are grouped by the subsystem or pathway that their identifiers have in BiGG, VMH, KEGG or MetaCyc, so a group may be only a fragment of its pathway.

1. D Glycerate 2 phosphate transport via diffusion extracellular to periplasm (2PGtex)
   D-Glycerate 2-phosphate [extracellular space] <-> D-Glycerate 2-phosphate [periplasm]
   Genes: WP_077807771.1

2. 3 hydroxyphenylacetic acid transport via diffusion extracellular to periplasm (3hoxpactex)
   3 Hydroxyphenylacetic acid [extracellular space] <-> 3 Hydroxyphenylacetic acid [periplasm]
   Genes: WP_077807771.1

3. LalaDgluMdap (tripeptide) transport via diffusion (extracellular to periplasm) (3PEPTtex)
   L-alanine-D-glutamate-meso-2,6-diaminoheptanedioate [extracellular space] <-> L-alanine-D-glutamate-meso-2,6-diaminoheptanedioate [periplasm]

4. 3 Phospho D glycerate transport via diffusion extracellular to periplasm (3PGtex)
   3-Phospho-D-glycerate [extracellular space] <-> 3-Phospho-D-glycerate [periplasm]
   Genes: WP_077807771.1

5. LalaDgluMdapDala (pentapeptide) transport via diffusion (extracellular to periplasm) (4PEPTtex)
   L-alanine-D-glutamate-meso-2,6-diaminoheptanedioate-D-alanine [extracellular space] <-> L-alanine-D-glutamate-meso-2,6-diaminoheptanedioate-D-alanine [periplasm]

6. Cisaconitat transport via diffusion extracellular to periplasm (ACONCtex)
   Cis-Aconitate [extracellular space] <-> Cis-Aconitate [periplasm]
   Genes: WP_077807771.1

7. Acetate transport via diffusion (extracellular to periplasm) (ACtex)
   Acetate [extracellular space] <-> Acetate [periplasm]
   Genes: WP_077806371.1 or WP_077808226.1

8. GlcNAc-anhMurNAc transport via diffusion (extracellular to periplasm) (ANHGMtex)
   N-Acetyl-D-glucosamine(anhydrous)N-Acetylmuramic acid [extracellular space] <-> N-Acetyl-D-glucosamine(anhydrous)N-Acetylmuramic acid [periplasm]

9. Arsenite transport via diffusion (extracellular to periplasm) (ASO3tex)
   Arsenite [extracellular space] <-> Arsenite [periplasm]

10. L-aspartate transport via diffusion (extracellular to periplasm) (ASPtex)
   L-Aspartate [extracellular space] <-> L-Aspartate [periplasm]

11. Butanesulfonate transport via diffusion (extracellular to periplasm) (BUTSO3tex)
   Butanesulfonate [extracellular space] <-> Butanesulfonate [periplasm]
   Genes: WP_077806371.1 or WP_077808226.1

12. Butyrate transport via diffusion (extracellular to periplasm) (BUTtex)
   Butyrate (n-C4:0) [extracellular space] <-> Butyrate (n-C4:0) [periplasm]
   Genes: WP_077806371.1 or WP_077808226.1

13. Calcium (Ca+2) transport via diffusion (extracellular to periplasm) (CA2tex), EC 3.6.3.8
   Calcium [extracellular space] <-> Calcium [periplasm]
   Genes: WP_077806371.1 or WP_077808226.1

14. Cadmium (Cd+2) transport via diffusion (extracellular to periplasm) (CD2tex)
   Cadmium [extracellular space] <-> Cadmium [periplasm]
   Genes: WP_077806371.1 or WP_077808226.1

15. L-Cysteinylglycine transport via diffusion (extracellular to periplasm) (CGLYtex)
   Cys-Gly [extracellular space] <-> Cys-Gly [periplasm]

16. Cellobiose transport transport via diffusion extracellular to periplasm (CLBtex)
   Cellobiose [extracellular space] <-> Cellobiose [periplasm]
   Genes: WP_077807771.1

17. Cellobiose transport via permease (CLBtpp)
   Cellobiose [periplasm] -> Cellobiose [cytosol]

18. Chloride (Cl-1) transport via diffusion (extracellular to periplasm) (CLtex)
   Chloride [extracellular space] <-> Chloride [periplasm]
   Genes: WP_077806371.1 or WP_077808226.1

19. CO2 transport via diffusion (extracellular to periplasm) (CO2tex)
   CO2 [extracellular space] <-> CO2 [periplasm]
   Genes: WP_077806371.1 or WP_077808226.1

20. Cobalt (Co+2) transport via diffusion (extracellular to periplasm) (COBALT2tex)
   Co2+ [extracellular space] <-> Co2+ [periplasm]
   Genes: WP_077806371.1 or WP_077808226.1

21. Copper (Cu+2) transport via diffusion (extracellular to periplasm) (CU2tex)
   Cu2+ [extracellular space] <-> Cu2+ [periplasm]
   Genes: WP_077806371.1 or WP_077808226.1

22. Copper (Cu+1) transport via diffusion (extracellular to periplasm) (CUtex)
   Cu+ [extracellular space] <-> Cu+ [periplasm]
   Genes: WP_077806371.1 or WP_077808226.1

23. D-arabinose transport via diffusion (extracellular to periplasm) (DARBtex)
   D Arabinose [extracellular space] <-> D Arabinose [periplasm]
   Genes: WP_077807771.1

24. Deoxyribose transport via diffusion extracellular to periplasm (DRIBtex)
   Deoxyribose [extracellular space] <-> Deoxyribose [periplasm]
   Genes: WP_077807771.1

25. Ethanolamine transport via diffusion (extracellular) (ETHAtex)
   Ethanolamine [extracellular space] <-> Ethanolamine [periplasm]

26. Ethanesulfonate transport via diffusion (extracellular to periplasm) (ETHSO3tex)
   Ethanesulfonate [extracellular space] <-> Ethanesulfonate [periplasm]
   Genes: WP_077806371.1 or WP_077808226.1

27. Ethanol transport via diffusion (extracellular to periplasm) (ETOHtex)
   Ethanol [extracellular space] <-> Ethanol [periplasm]
   Genes: WP_077806371.1 or WP_077808226.1

28. Iron (II) transport via diffusion (extracellular to periplasm) (FE2tex)
   Fe2+ [extracellular space] <-> Fe2+ [periplasm]
   Genes: WP_077806371.1 or WP_077808226.1

29. Iron (III) transport via diffusion (extracellular to periplasm) (FE3tex)
   Fe3+ [extracellular space] <-> Fe3+ [periplasm]
   Genes: WP_077806371.1 or WP_077808226.1

30. Formamide transport via diffusion extracellular to periplasm (FOAMtex)
   Formamide [extracellular space] <-> Formamide [periplasm]
   Genes: WP_077807771.1

31. Formate transport via diffusion (extracellular to periplasm) (FORtex)
   Formate [extracellular space] <-> Formate [periplasm]
   Genes: WP_077806371.1 or WP_077808226.1

32. L-fucose transport via diffusion (extracellular to periplasm) (FUCtex)
   L-Fucose [extracellular space] <-> L-Fucose [periplasm]

33. Fumarate transport via diffusion (extracellular to periplasm) (FUMtex)
   Fumarate [extracellular space] <-> Fumarate [periplasm]

34. D-galactose transport via diffusion (extracellular to periplasm) (GALtex)
   D-Galactose [extracellular space] <-> D-Galactose [periplasm]

35. Glucose transport via diffusion (extracellular to periplasm) (GLCtex)
   D-Glucose [extracellular space] <-> D-Glucose [periplasm]
   Genes: WP_077806436.1 or WP_077808346.1

36. D-glucuronat transport via diffusion (extracellular to periplasm) (GLCURtex)
   D-Glucuronate [extracellular space] <-> D-Glucuronate [periplasm]
   Genes: WP_077806371.1 or WP_077808226.1

37. Glycerol transport via diffusion (extracellular to periplasm) (GLYCtex)
   Glycerol [extracellular space] <-> Glycerol [periplasm]
   Genes: WP_077806371.1 or WP_077806436.1 or WP_077808226.1 or WP_077808346.1

38. H2O transport via diffusion (extracellular to periplasm) (H2Otex)
   H2O [extracellular space] <-> H2O [periplasm]
   Genes: WP_077806371.1 or WP_077807357.1 or WP_077807917.1 or WP_077808226.1 (can also be spontaneous)

39. Hydrogen transport via diffusion (extracellular to periplasm) (H2tex)
   H2 [extracellular space] <-> H2 [periplasm]
   Genes: WP_077806371.1 or WP_077808226.1

40. Proton transport via diffusion (extracellular to periplasm) (Htex)
   H+ [extracellular space] <-> H+ [periplasm]
   Genes: WP_077806371.1 or WP_077808226.1

41. Hypoxanthine transport via diffusion (extracellular to periplasm) (HYXNtex)
   Hypoxanthine [extracellular space] <-> Hypoxanthine [periplasm]
   Genes: WP_077806371.1 or WP_077808226.1

42. Citrate transport via diffusion extracellular to periplasm (ICITtex)
   Isocitrate [extracellular space] <-> Isocitrate [periplasm]
   Genes: WP_077807771.1

43. L-isoleucine transport via diffusion (extracellular to periplasm) (ILEtex)
   L-Isoleucine [extracellular space] <-> L-Isoleucine [periplasm]
   Genes: WP_077806371.1 or WP_077808226.1

44. Indole transport via diffusion (extracellular to periplasm) (INDOLEtex)
   Indole [extracellular space] <-> Indole [periplasm]

45. Isethionate transport via diffusion (extracellular to periplasm) (ISETACtex)
   Isethionic acid [extracellular space] <-> Isethionic acid [periplasm]
   Genes: WP_077806371.1 or WP_077808226.1

46. Potassium transport via diffusion (extracellular to periplasm) (Ktex)
   Potassium [extracellular space] <-> Potassium [periplasm]
   Genes: WP_077806371.1 or WP_077808226.1

47. L-leucine transport via diffusion (extracellular to periplasm) (LEUtex)
   L-Leucine [extracellular space] <-> L-Leucine [periplasm]
   Genes: WP_077806371.1 or WP_077808226.1

48. L-lysine transport via diffusion (extracellular to periplasm) (LYStex)
   L-Lysine [extracellular space] <-> L-Lysine [periplasm]
   Genes: WP_077806371.1 or WP_077808226.1

49. Melibiose transport via diffusion (extracellular to periplasm) (MELIBtex)
   Melibiose [extracellular space] <-> Melibiose [periplasm]

50. Methanol transport via diffusion (extracellular to periplasm) (MEOHtex)
   Methanol [extracellular space] <-> Methanol [periplasm]
   Genes: WP_077806371.1 or WP_077808226.1

51. Magnesium (Mg+2) transport via diffusion (extracellular to periplasm) (MG2tex)
   Magnesium [extracellular space] <-> Magnesium [periplasm]
   Genes: WP_077806371.1 or WP_077808226.1

52. Manganese (Mn+2) transport via diffusion (extracellular to periplasm) (MNtex)
   Mn2+ [extracellular space] <-> Mn2+ [periplasm]
   Genes: WP_077806371.1 or WP_077808226.1

53. Methanesulfonate transport via diffusion (extracellular to periplasm) (MSO3tex)
   Methanesulfonate [extracellular space] <-> Methanesulfonate [periplasm]
   Genes: WP_077806371.1 or WP_077808226.1

54. Sodium transport via diffusion (extracellular to periplasm) (NAtex)
   Sodium [extracellular space] <-> Sodium [periplasm]
   Genes: WP_077806371.1 or WP_077808226.1

55. Ammonia transport via diffusion (extracellular to periplasm) (NH4tex)
   Ammonium [extracellular space] <-> Ammonium [periplasm]
   Genes: WP_077806371.1 or WP_077808226.1 (can also be spontaneous)

56. Nickel transport via diffusion (extracellular to periplasm) (NI2tex)
   Nickel [extracellular space] <-> Nickel [periplasm]
   Genes: WP_077806371.1 or WP_077808226.1

57. Nitrite transport via diffusion (extracellular to periplasm) (NO2tex)
   Nitrite [extracellular space] <-> Nitrite [periplasm]
   Genes: WP_077806371.1 or WP_077808226.1

58. Nitrate transport via diffusion (extracellular to periplasm) (NO3tex)
   Nitrate [extracellular space] <-> Nitrate [periplasm]
   Genes: WP_077806371.1 or WP_077808226.1

59. Oxaloacetate transport via diffusion extracellular to periplasm (OAAtex), EC 5.3.2.2
   Oxaloacetate [extracellular space] <-> Oxaloacetate [periplasm]
   Genes: WP_077807771.1

60. Orotate transport via diffusion (extracellular to periplasm) (OROTtex)
   Orotate [extracellular space] <-> Orotate [periplasm]

61. L-phenylalanine transport via diffusion (extracellular to periplasm) (PHEtex)
   L-Phenylalanine [extracellular space] <-> L-Phenylalanine [periplasm]

62. Phosphate transport via diffusion (extracellular to periplasm) (PItex)
   Phosphate [extracellular space] <-> Phosphate [periplasm]
   Genes: WP_077806371.1 or WP_077808226.1

63. Propionate transport via diffusion (PPAtex)
   Propionate (n-C3:0) [extracellular space] <-> Propionate (n-C3:0) [periplasm]
   Genes: WP_077806371.1 or WP_077808226.1

64. Pyruvate transport via diffusion (extracellular to periplasm) (PYRtex)
   Pyruvate [extracellular space] <-> Pyruvate [periplasm]
   Genes: WP_077806371.1 or WP_077808226.1

65. Raffinose transport transport via diffusion extracellular to periplasm (RAFFtex)
   Raffinose [extracellular space] <-> Raffinose [periplasm]
   Genes: WP_077807771.1

66. Ribose transport via diffusion (extracellular to periplasm) (RIBtex)
   D-Ribose [extracellular space] <-> D-Ribose [periplasm]

67. Shikimate transport via diffusion (extracellular to periplasm) (SKMtex)
   Shikimate [extracellular space] <-> Shikimate [periplasm]

68. Sulfate transport via diffusion (extracellular to periplasm) (SO4tex)
   Sulfate [extracellular space] <-> Sulfate [periplasm]
   Genes: WP_077806371.1 or WP_077808226.1

69. Sulfoaceate transport via diffusion (extracellular to periplasm) (SULFACtex)
   Sulfoacetate [extracellular space] <-> Sulfoacetate [periplasm]
   Genes: WP_077806371.1 or WP_077808226.1

70. Taurine transport via diffusion (extracellular to periplasm) (TAURtex)
   Taurine [extracellular space] <-> Taurine [periplasm]
   Genes: WP_077806371.1 or WP_077808226.1

71. Tetrathionate transport via diffusion extracellular to periplasm (TETtex)
   Tetrathionate [extracellular space] <-> Tetrathionate [periplasm]
   Genes: WP_077807771.1

72. L-threonine transport via diffusion (extracellular to periplasm) (THRtex)
   L-Threonine [extracellular space] <-> L-Threonine [periplasm]

73. Trehalose transport via diffusion (extracellular to periplasm) (TREtex)
   Trehalose [extracellular space] <-> Trehalose [periplasm]

74. Thiosulfate transport via diffusion (extracellular to periplasm) (TSULtex)
   Thiosulfate [extracellular space] <-> Thiosulfate [periplasm]
   Genes: WP_077806371.1 or WP_077808226.1

75. L-valine transport via diffusion (extracellular to periplasm) (VALtex)
   L-Valine [extracellular space] <-> L-Valine [periplasm]
   Genes: WP_077806371.1 or WP_077808226.1

76. D-xylose transport via diffusion (extracellular to periplasm) (XYLtex)
   D-Xylose [extracellular space] <-> D-Xylose [periplasm]

77. Zinc (Zn+2) transport via diffusion (extracellular to periplasm) (Zn2tex)
   Zinc [extracellular space] <-> Zinc [periplasm]
   Genes: WP_077806371.1 or WP_077808226.1

Genes: WP_077807771.1, WP_077806371.1, WP_077808226.1, WP_077806436.1, WP_077808346.1, WP_077807357.1, WP_077807917.1